L-tryptophan degradation via kynurenine pathway in Leifsonia naganoensis

Class: Amino-acid degradation. Proteins placed by automatic annotation (unreviewed entries).

Sub-pathway: L-kynurenine from L-tryptophan
Step 1 of 2: tryptophan 2,3-dioxygenase (EC 1.13.11.11). Genes: kynA (HNR14_002196, A0A853DWE6)
  L-tryptophan + O2 = N-formyl-L-kynurenine [RHEA:24536]
